Non-homologous end-joining - Microbacterium testaceum
KEGG pathway mts03450
Organism: Microbacterium testaceum (Prokaryotes > Bacteria > Actinomycetota > Microbacterium)
Projected from a reference pathway through KEGG orthologs, so not all of it need apply to this organism.
Class: Genetic Information Processing > Replication and repair

Genes:
* MTES_3164: uncharacterized conserved protein [K10979]
* MTES_0792: predicted eukaryotic-type DNA primase [K01971; EC 6.5.1.1]
* MTES_3162: ATP-dependent DNA ligase [K01971; EC 6.5.1.1]
